# DNA replication - Glacieibacterium megasporae
KEGG pathway pmea03030
Organism: Glacieibacterium megasporae (Prokaryotes > Bacteria > Alphaproteobacteria > Glacieibacterium)
Genes are placed on KEGG's reference pathway by orthology. The organism may not use every step.
Class: Genetic Information Processing > Replication and repair

Genes:
- dnaQ (KTC28_04095): DNA polymerase III subunit epsilon [K02342; EC 2.7.7.7]
- KTC28_04925: DNA polymerase III subunit epsilon [K02342; EC 2.7.7.7]
- dnaE (KTC28_13405): DNA polymerase III subunit alpha [K02337; EC 2.7.7.7]
- KTC28_09600: DNA polymerase III subunit gamma/tau [K02343; EC 2.7.7.7]
- KTC28_13830: AAA family ATPase [K02341; EC 2.7.7.7]
- holA (KTC28_04170): DNA polymerase III subunit delta [K02340; EC 2.7.7.7]
- KTC28_14380: DNA polymerase III subunit chi [K02339; EC 2.7.7.7]
- dnaN (KTC28_00985): DNA polymerase III subunit beta [K02338; EC 2.7.7.7]
- KTC28_02835: replicative DNA helicase [K02314; EC 5.6.2.3]
- dnaG (KTC28_14075): DNA primase [K02316; EC 2.7.7.101]
- ssb (KTC28_00315): single-stranded DNA-binding protein [K03111]
- ssb (KTC28_22055): single-stranded DNA-binding protein [K03111]
- KTC28_22060: single-stranded DNA-binding protein [K03111]
- rnhA (KTC28_05620): ribonuclease HI [K03469; EC 3.1.26.4]
- KTC28_06175: ribonuclease HII [K03470; EC 3.1.26.4]
- polA (KTC28_18195): DNA polymerase I [K02335; EC 2.7.7.7]
- ligA (KTC28_15460): NAD-dependent DNA ligase LigA [K01972; EC 6.5.1.2]
